L-leucine biosynthesis in Stackebrandtia endophytica

Class: Amino-acid biosynthesis. Proteins placed by automatic annotation (unreviewed entries).

Sub-pathway: L-leucine from 3-methyl-2-oxobutanoate
Step 1 of 4: 2-isopropylmalate synthase (EC 2.3.3.13). Genes: leuA (FB566_2427, A0A543AWD0)
  3-methyl-2-oxobutanoate + acetyl-CoA + H2O = (2S)-2-isopropylmalate + CoA + H(+) [RHEA:21524]
Step 2 of 4: 3-isopropylmalate dehydratase (EC 4.2.1.33). Genes: leuD (FB566_4243, A0A543B1E4), leuC (FB566_4242, A0A543B1G7)
  (2R,3S)-3-isopropylmalate = (2S)-2-isopropylmalate [RHEA:32287]
Step 4 of 4: branched-chain-amino-acid transaminase (EC 2.6.1.42). Genes: FB566_0729 (A0A543ARM3)
  L-leucine + 2-oxoglutarate = 4-methyl-2-oxopentanoate + L-glutamate [RHEA:18321]
  L-isoleucine + 2-oxoglutarate = (S)-3-methyl-2-oxopentanoate + L-glutamate [RHEA:24801]
  L-valine + 2-oxoglutarate = 3-methyl-2-oxobutanoate + L-glutamate [RHEA:24813]
